Organism: Xenopus tropicalis

Inferred computationally, by protein orthology, from the curated human pathway; names of forms and residue numbers follow that pathway's proteins.

Steps in order:

Reaction 1: ME3 tetramer decarboxylates MAL to PYR
NADP+ + MAL → PYR + CO2 + NADPH
Location: mitochondrial matrix
Catalysed by: ME3:Mg2+ tetramer, malate dehydrogenase (decarboxylating) (NADP+) activity (EC 1.1.1.40)
Where:
  MAL = (S)-malate(2-)
  PYR = pyruvate
  ME3:Mg2+ tetramer = complex of 2 ME3:Mg2+ dimer
  ME3:Mg2+ dimer = complex of 2 ME3:Mg2+
  ME3:Mg2+ = complex of ME3, Mg2+
PMID: 33572903, 25594249, 7818469, 23284632, 36590518, 14596586
Followed by: step 3, step 5
Leads on, in another pathway, to: PDH E1 decarboxylates PYR, transferring acetyl to DLAT

Reaction 2: ME2 tetramer decarboxylates MAL to PYR
MAL + NAD → NADH + PYR + CO2
Location: mitochondrial matrix
Catalysed by: ME2:Mg2+ tetramer, malate dehydrogenase (decarboxylating) (NAD+) activity (EC 1.1.1.39)
Activators (+): FUMA
Inhibited by: ATP
Where:
  ME2:Mg2+ tetramer = complex of 2 ME2:Mg2+ dimer
  ME2:Mg2+ dimer = complex of 2 ME2:Mg2+
  ME2:Mg2+ = complex of Mg2+, ME2
  FUMA = fumarate(2-)
PMID: 12962632, 27166188, 1993674, 23284632, 12121650, 7757881, 14596586, 25202825
Followed by: step 3
Leads on, in another pathway, to: PDH E1 decarboxylates PYR, transferring acetyl to DLAT

Reaction 3: PC carboxylates PYR to OA
PYR + ATP + HCO3- → Pi + H+ + ADP + OA
Location: mitochondrial matrix
Catalysed by: PC tetramer, pyruvate carboxylase activity (EC 6.4.1.1)
Activators (+): Ac-CoA
Inhibited by: L-Glu | 2OG | MAL
Where:
  HCO3- = hydrogencarbonate
  OA = oxaloacetate(2-)
  PC tetramer = complex of Mn2+, 4 Ghost homologue of Btn-PC
  Ac-CoA = acetyl-CoA(4-)
  L-Glu = L-glutamate(1-)
  2OG = 2-oxoglutarate(2-)
PMID: 29362846, 36261450, 20598931, 4826475, 12437512, 10229653, 18613815, 9585002
Follows, from another pathway: DLAT trimer transfers acetyl to CoA
Followed by: step 4
Leads on, in another pathway, to: CS acetylates OA to citrate; PCK2 phosphorylates OA to yield PEP

Reaction 4: FAHD1 dimer hydrolyses OA to PYR
H+ + OA → PYR + CO2
Location: mitochondrial matrix
Catalysed by: FAHD1:Mg2+ dimer, oxaloacetate decarboxylase activity (EC 4.1.1.112)
Where:
  FAHD1:Mg2+ dimer = complex of 2 FAHD1:Mg2+
  FAHD1:Mg2+ = complex of FAHD1, Mg2+
PMID: 25575590, 28286170, 15551868, 21878618
Follows, from another pathway: MDH2 dimer dehydrogenates MAL
Followed by: step 3, step 5
Leads on, in another pathway, to: PDH E1 decarboxylates PYR, transferring acetyl to DLAT

Reaction 5: LDHAL6B reduces PYR to LACT
H+ + NADH + PYR → NAD + LACT
Location: mitochondrial matrix
Catalysed by: LDHAL6B (ldha), L-lactate dehydrogenase (NAD+) activity (EC 1.1.1.27)
Where:
  LACT = (S)-lactic acid
PMID: 15870898, 19679512
Leads on, in another pathway, to: SIRT4 cleaves lipoyl from DLAT

Reaction 6: Pyruvate kinase dephosphorylates PEP to PYR
PEP + ADP + H+ → ATP + PYR
Location: cytosol
Catalysed by: pyruvate kinase M1 complex, pyruvate kinase activity (active unit: PKM-1) (EC 2.7.1.40)
Activators (+): F1,6PP
Inhibited by: ATP [nucleoplasm] | cAMP | PolyUb-PKM-1 | Ac-CoA
Where:
  PEP = phosphonatoenolpyruvate
  pyruvate kinase M1 complex = complex of 4 PKM-1, K+, Mg2+
  F1,6PP = beta-D-fructofuranose 1,6-bisphosphate(4-)
  cAMP = 3',5'-cyclic AMP(1-)
  PolyUb-PKM-1: with ubiquitinylated lysine
PMID: 1896471, 3126495, 15982340, 34383978, 15996096, 18191611, 11960989, 2040271
Follows, from another pathway: Enolase dimers dehydrates 2PG
Followed by: step 8, step 10

Reaction 7: PXLP-K314-GPT transaminates L-Ala to form PYR
L-Ala + 2OG → L-Glu + PYR
Location: cytosol
Catalysed by: PXLP-K314-GPT dimer, L-alanine:2-oxoglutarate transaminase activity (EC 2.6.1.2)
Where:
  L-Ala = L-alanine zwitterion
  PXLP-K314-GPT dimer = complex of 2 PXLP-K314-GPT
  PXLP-K314-GPT: with N6-pyridoxal phosphate-L-lysine at 314
PMID: 11863375, 1931970, 9119391
Followed by: step 8, step 10

Reaction 8: LDH tetramer reduces PYR to LACT
H+ + PYR + NADH → LACT + NAD
Location: cytosol
Catalysed by: LDH tetramer, L-lactate dehydrogenase (NAD+) activity (EC 1.1.1.27)
Inhibited by: PolyUb-LDHA (ldha)
Where:
  LDH tetramer = any of lactate dehydrogenase A2B2 complex, lactate dehydrogenase A3B complex, lactate dehydrogenase A4 complex, lactate dehydrogenase AB3 complex, LDHB tetramer, LDHC tetramer
  lactate dehydrogenase A2B2 complex = complex of 2 LDHA, 2 LDHB
  lactate dehydrogenase A3B complex = complex of 3 LDHA, LDHB
  lactate dehydrogenase A4 complex = complex of 4 LDHA
  lactate dehydrogenase AB3 complex = complex of LDHA, 3 LDHB
  LDHB tetramer = complex of 4 LDHB
  LDHC tetramer = complex of 4 LDHC (ldha)
  PolyUb-LDHA (ldha): with ubiquitinylated lysine
PMID: 1996957, 31886754, 34383978, 18351441, 11377399, 2440048, 3435492, 11276087
Leads on, in another pathway, to: lactate + H+ [cytosol] <=> lactate + H+ [extracellular]

Reaction 9: LDH tetramer oxidises LACT to PYR
LACT + NAD → H+ + PYR + NADH
Location: cytosol
Catalysed by: LDH tetramer, L-lactate dehydrogenase (NAD+) activity (EC 1.1.1.27)
Inhibited by: PolyUb-LDHA (ldha)
PMID: 1996957, 31886754, 34383978, 18351441, 11377399, 2440048, 3435492, 11276087
Followed by: step 10

Reaction 10: VDAC1 transports PYR from cytosol to mitochondrial intermembrane space
PYR [cytosol] → PYR [mitochondrial intermembrane space]
Catalysed by: VDAC1 [mitochondrial outer membrane], voltage-gated monoatomic anion channel activity
Inhibited by: NO [cytosol]
Where:
  NO = nitric oxide
PMID: 35164499, 25748677, 21156174, 8726225, 34359907

Reaction 11: GLO1 dimer:2xZn2+ transforms MGXL and GSH to (R)-S-LGSH
GSH + MGXL → (R)-S-LGSH
Location: cytosol
Catalysed by: GLO1 dimer:2xZn2+, lactoylglutathione lyase activity (EC 4.4.1.5)
Where:
  GSH = glutathionate(1-)
  MGXL = methylglyoxal
  (R)-S-LGSH = (R)-S-lactoylglutathionate(1-)
  GLO1 dimer:2xZn2+ = complex of 2 Zn2+, 2 Ghost homologue of GLO1
PMID: 9705294
Followed by: step 12

Reaction 12: HAGH hydrolyses (R)-S-LGSH to GSH and LACT
(R)-S-LGSH + H2O → (2Fe-2S)(1+) + H+ + D-LACT
Location: cytosol
Catalysed by: HAGH-2:2xZn2+, hydroxyacylglutathione hydrolase activity (EC 3.1.2.6)
Where:
  (2Fe-2S)(1+) = di-mu-sulfido-diiron(1+)
  D-LACT = (R)-lactate
  HAGH-2:2xZn2+ = complex of 2 Zn2+, HAGH-2
PMID: 8550579, 10508780, 15117945

Genes (sub-pathways included) (21): dlat, dld, fahd1, gpt, gstz1, hagh, ldha, ldhb, me2, me3, pdha1, pdhb, pdhx, pdk1, pdk3, pdk4, pdp1, pdpr, pkm, sirt4, vdac1

Name of the pathway: Pyruvate metabolism
Reactome R-XTR-70268; GO: pyruvate biosynthetic process (GO:0042866)

Part of: Aerobic respiration and respiratory electron transport
Sub-pathways:
- Regulation of pyruvate metabolism
- PDH complex synthesizes acetyl-CoA from PYR

PMID: 33808495, 2188967, 7273846